Protein biosynthesis > mRNA quality control > NMD Nonsense-Mediated Decay > eRF1-eRF3 aberrant mRNA detection complex > GTPase component eRF3
Davidia involucrata, MapMan bin assignment (PLAZA 5.0)

Identifier: 17.3.2.1.2
Parent bin: Protein biosynthesis > mRNA quality control > NMD Nonsense-Mediated Decay > eRF1-eRF3 aberrant mRNA detection complex

Genes assigned to this bin (2):
- Dinv26365
- Dinv15400
